Organism: Nicotiana sylvestris. Proteins placed by automatic annotation (unreviewed entries).

Sub-pathway: N-acetyl-alpha-D-glucosamine 1-phosphate from alpha-D-glucosamine 6-phosphate (route I)
Step 2 of 2: phosphoacetylglucosamine mutase (EC 5.4.2.3). Genes: LOC104223132 (A0A1U7W2G3)
  N-acetyl-alpha-D-glucosamine 1-phosphate = N-acetyl-D-glucosamine 6-phosphate [RHEA:23804]

Not placed at a step:
Other members. Genes: LOC104228559 (A0A1U7WL89)

Pathway: UDP-N-acetyl-alpha-D-glucosamine biosynthesis (nucleotide-sugar biosynthesis) in Nicotiana sylvestris.
